FMN biosynthesis in Bacteroides pyogenes

Class: Cofactor biosynthesis. Proteins placed by automatic annotation (unreviewed entries).

Sub-pathway: FMN from riboflavin (ATP route)
Step 1 of 1: riboflavin kinase (EC 2.7.1.26); FAD synthase (EC 2.7.7.2). Genes: ribF (FNJ60_11410, A0A5D3EAP5)
  riboflavin + ATP = FMN + ADP + H(+) [RHEA:14357]
  FMN + ATP + H(+) = FAD + diphosphate [RHEA:17237]
